Phytoene biosynthesis in Microlunatus antarcticus

Class: Carotenoid biosynthesis. Proteins placed by automatic annotation (unreviewed entries).

Other members. Genes: FHX39_000237 (A0A7W5JSB0)
